# Picosynechococcus sp. PCC 73109

Carbohydrate-active enzymes of this genome, by CAZy family (locus or protein name [GenBank protein]).
Taxonomy ID: 374982
Lineage: cellular organisms; Bacteria; Bacillati; Cyanobacteriota/Melainabacteria group; Cyanobacteriota; Cyanophyceae; Oscillatoriophycideae; Chroococcales; Geminocystaceae; Picosynechococcus; unclassified Picosynechococcus
Glycoside Hydrolases (GH) in 11 proteins; GlycosylTransferases (GT) in 50 proteins; Carbohydrate Esterases (CE) in 3 proteins; Carbohydrate-Binding Modules (CBM) in 2 proteins

GH3 (1): AWQ23_00510 [AMA07921.1]
GH13 (2): AWQ23_10130 [AMA09650.1]; AWQ23_04585 [AMA08652.1]
GH23 (1): AWQ23_00960 [AMA08001.1]
GH24 (1): AWQ23_00480 [AMA07915.1]
GH38 (1): AWQ23_06435 [AMA08980.1]
GH57 (2): AWQ23_00710 [AMA07956.1]; AWQ23_14060 [AMA10345.1]
GH77 (1): AWQ23_01800 [AMA08151.1]
GH102 (1): AWQ23_11805 [AMA09945.1]
GT1 (1): AWQ23_07410 [AMA09156.1]
GT2 (13): AWQ23_13440 [AMA10609.1]; AWQ23_10920 [AMA09793.1]; AWQ23_07735 [AMA09214.1]; AWQ23_02835 [AMA10442.1]; AWQ23_02200 [AMA08221.1]; AWQ23_01095 (fragment) [AMA08026.1]; AWQ23_12205 [AMA10013.1]; AWQ23_10175 [AMA09659.1]; AWQ23_02030 [AMA08190.1]; AWQ23_07300 [AMA09136.1]; AWQ23_07785 [AMA09224.1]; AWQ23_03990 [AMA08543.1]; AWQ23_10605 [AMA09734.1]
GT4 (16): AWQ23_07420 [AMA09158.1]; AWQ23_12210 [AMA10014.1]; AWQ23_07760 [AMA09219.1]; AWQ23_03745 [AMA08501.1]; AWQ23_07415 [AMA09157.1]; AWQ23_09915 [AMA09610.1]; AWQ23_00910 [AMA07991.1]; AWQ23_02185 (fragment) [AMA08218.1]; AWQ23_04600 [AMA10473.1]; AWQ23_11310 [AMA09859.1]; AWQ23_07770 [AMA09221.1]; AWQ23_08280 [AMA09312.1]; AWQ23_07705 [AMA09209.1]; AWQ23_07780 [AMA09223.1]; AWQ23_12130 [AMA10002.1]; AWQ23_12340 [AMA10040.1]
GT5 (2): AWQ23_07870 [AMA09238.1]; AWQ23_10635 [AMA09740.1]
GT9 (1): AWQ23_09580 [AMA09547.1]
GT19 (1): AWQ23_00380 [AMA07895.1]
GT20 (1): AWQ23_14240 [AMA10376.1]
GT26 (2): AWQ23_05745 [AMA08856.1]; AWQ23_01435 [AMA10417.1]
GT28 (1): AWQ23_12885 [AMA10139.1]
GT35 (2): AWQ23_10705 [AMA09752.1]; AWQ23_02560 [AMA08286.1]
GT51 (4): AWQ23_00830 [AMA07978.1]; AWQ23_01845 [AMA10425.1]; AWQ23_02035 [AMA08191.1]; AWQ23_09685 [AMA09567.1]
GT81 (1): AWQ23_10125 [AMA09649.1]
GT119 (2): AWQ23_10970 [AMA09801.1]; AWQ23_06245 [AMA08945.1]
GT121 (1): AWQ23_03605 [AMA08474.1]
GTnc (2): AWQ23_02240 [AMA08229.1]; AWQ23_02010 [AMA08187.1]
CE4 (1): AWQ23_10000 [AMA09626.1]
CE9 (1): AWQ23_14100 [AMA10624.1]
CE11 (1): AWQ23_01750 [AMA08141.1]
CBM50+CBM50 (1): AWQ23_13775 [AMA10301.1]
CBMnc+GH13 (1): AWQ23_09495 [AMA09532.1]